Pathway: Histidine metabolism - Thiothrix litoralis
KEGG pathway tlo00340
Organism: Thiothrix litoralis (Prokaryotes > Bacteria > other Gammaproteobacteria > Thiothrix)
The steps and any description are KEGG's general ones. This genome's genes are matched to them by orthology.
Class: Metabolism > Amino acid metabolism

Histidine biosynthesis, PRPP => histidine (module M00026, complete in this genome):
1) 5-Phospho-alpha-D-ribose 1-diphosphate <=> 1-(5-Phospho-D-ribosyl)-ATP. 1-(5-Phospho-D-ribosyl)-ATP + Diphosphate <=> ATP + 5-Phospho-alpha-D-ribose 1-diphosphate (R01071, EC 2.4.2.17). Catalysed by ATP phosphoribosyltransferase: J9253_05725; ATP phosphoribosyltransferase regulatory subunit: J9253_05670.
2) 1-(5-Phospho-D-ribosyl)-ATP => Phosphoribosyl-AMP. 1-(5-Phospho-D-ribosyl)-ATP + H2O <=> Phosphoribosyl-AMP + Diphosphate (R04035, EC 3.6.1.31). Catalysed by phosphoribosyl-ATP pyrophosphohydrolase: J9253_18450.
3) Phosphoribosyl-AMP => 5-(5-Phospho-D-ribosylaminoformimino)-1-(5-phosphoribosyl)-imidazole-4-carboxamide. Phosphoribosyl-AMP + H2O <=> 5-(5-Phospho-D-ribosylaminoformimino)-1-(5-phosphoribosyl)-imidazole-4-carboxamide (R04037, EC 3.5.4.19). Catalysed by phosphoribosyl-AMP cyclohydrolase: hisI (J9253_17125).
4) 5-(5-Phospho-D-ribosylaminoformimino)-1-(5-phosphoribosyl)-imidazole-4-carboxamide <=> N-(5'-Phospho-D-1'-ribulosylformimino)-5-amino-1-(5''-phospho-D-ribosyl)-4-imidazolecarboxamide (R04640, EC 5.3.1.16). Catalysed by phosphoribosylformimino-5-aminoimidazole carboxamide ribotide isomerase: hisA (J9253_20150).
5) N-(5'-Phospho-D-1'-ribulosylformimino)-5-amino-1-(5''-phospho-D-ribosyl)-4-imidazolecarboxamide => D-erythro-1-(Imidazol-4-yl)glycerol 3-phosphate. N-(5'-Phospho-D-1'-ribulosylformimino)-5-amino-1-(5''-phospho-D-ribosyl)-4-imidazolecarboxamide + L-Glutamine <=> D-erythro-1-(Imidazol-4-yl)glycerol 3-phosphate + 1-(5'-Phosphoribosyl)-5-amino-4-imidazolecarboxamide + L-Glutamate (R04558, EC 4.3.2.10). Catalysed by imidazole glycerol-phosphate synthase subunit HisF: hisF (J9253_00190), hisF (J9253_18440); imidazole glycerol-phosphate synthase subunit HisH: hisH (J9253_00195), hisH (J9253_16460).
6) D-erythro-1-(Imidazol-4-yl)glycerol 3-phosphate => 3-(Imidazol-4-yl)-2-oxopropyl phosphate. D-erythro-1-(Imidazol-4-yl)glycerol 3-phosphate <=> 3-(Imidazol-4-yl)-2-oxopropyl phosphate + H2O (R03457, EC 4.2.1.19). Catalysed by imidazoleglycerol-phosphate dehydratase: hisB (J9253_16465).
7) 3-(Imidazol-4-yl)-2-oxopropyl phosphate <=> L-Histidinol phosphate. L-Histidinol phosphate + 2-Oxoglutarate <=> 3-(Imidazol-4-yl)-2-oxopropyl phosphate + L-Glutamate (R03243, EC 2.6.1.9). Catalysed by histidinol-phosphate aminotransferase: J9253_02115, J9253_03090.
8) L-Histidinol phosphate => L-Histidinol. L-Histidinol phosphate + H2O <=> L-Histidinol + Orthophosphate (R03013, EC 3.1.3.15). Catalysed by histidinol-phosphatase: J9253_12620.
9) L-Histidinol => L-Histidinal. L-Histidinol + NAD+ <=> L-Histidinal + NADH + H+ (R03012, EC 1.1.1.23). Catalysed by histidinol dehydrogenase: hisD (J9253_05735).
10) L-Histidinal => L-Histidine. L-Histidinal + H2O + NAD+ <=> L-Histidine + NADH + H+ (R01163, EC 1.1.1.23). Catalysed by histidinol dehydrogenase: hisD.

Further reactions:
  L-Glutamate + L-Cysteine => gamma-L-Glutamyl-L-cysteine. ATP + L-Glutamate + L-Cysteine <=> ADP + Orthophosphate + gamma-L-Glutamyl-L-cysteine (R00894, EC 6.3.2.2). Catalysed by glutamate---cysteine ligase: J9253_15590.
  L-Histidine => Hercynine. L-Histidine + 3 S-Adenosyl-L-methionine + H+ <=> Hercynine + 3 S-Adenosyl-L-homocysteine (R01169, EC 2.1.1.44). Catalysed by L-histidine Nalpha-methyltransferase: egtD (J9253_14000).

Compounds on the reference map, across all species:
L-Glutamate; 2-Oxoglutarate; L-Aspartate; L-Cysteine; 5-Phospho-alpha-D-ribose 1-diphosphate; L-Histidine; Carnosine; Histamine; N-Formimino-L-glutamate; gamma-L-Glutamyl-L-cysteine; Urocanate; L-Histidinol; N-Formyl-L-aspartate; N-Formyl-L-glutamate; L-Histidinol phosphate; N(pi)-Methyl-L-histidine; beta-Alanyl-N(pi)-methyl-L-histidine; 3-(Imidazol-4-yl)-2-oxopropyl phosphate; L-Histidinal; 1-(5-Phospho-D-ribosyl)-ATP; Phosphoribosyl-AMP; Imidazole-4-acetate; Imidazol-5-yl-pyruvate; N-Formimino-L-aspartate; 4-Imidazolone-5-propanoate; 1-(5-Phosphoribosyl)imidazole-4-acetate; D-erythro-1-(Imidazol-4-yl)glycerol 3-phosphate; 1-(5'-Phosphoribosyl)-5-amino-4-imidazolecarboxamide; 5-(5-Phospho-D-ribosylaminoformimino)-1-(5-phosphoribosyl)-imidazole-4-carboxamide; N-(5'-Phospho-D-1'-ribulosylformimino)-5-amino-1-(5''-phospho-D-ribosyl)-4-imidazolecarboxamide; N-Methylhistamine; Imidazole-4-acetaldehyde; (1-Ribosylimidazole)-4-acetate; 4-Imidazolone-5-acetate; 4-(beta-Acetylaminoethyl)imidazole; Hydantoin-5-propionate; Imidazole lactate; Ergothioneine; Thiourocanic acid; 4-Oxoglutaramate; Hercynine; Methylimidazole acetaldehyde; Methylimidazoleacetic acid; N-Carbamyl-L-glutamate; Isoglutamine; Formylisoglutamine; Dihydrourocanate; S-(Hercyn-2-yl)-L-cysteine S-oxide; gamma-L-Glutamyl-S-(hercyn-2-yl)-L-cysteine S-oxide

Modules complete in this genome:
  Histidine biosynthesis, PRPP => histidine (M00026)

Related pathways:
  Pentose phosphate pathway; Purine metabolism; Alanine, aspartate and glutamate metabolism
